# Cellular respiration > oxidative phosphorylation > cytochrome c reductase complex > peptidase component MPP heterodimer > subunit beta

Organism: Zostera marina
Source: MapMan bin assignment (PLAZA 5.0)

Genes assigned to this bin (2):
- Zosma01g01990
- Zosma06g10060

Identifier: 2.4.3.3.2
Parent bin: Cellular respiration > oxidative phosphorylation > cytochrome c reductase complex > peptidase component MPP heterodimer
